L-glutamate biosynthesis via GLT pathway in Aegilops tauschii subsp. strangulata

Class: Amino-acid biosynthesis. Proteins placed by automatic annotation (unreviewed entries).

Sub-pathway: L-glutamate from 2-oxoglutarate and L-glutamine (NAD(+) route)
Step 1 of 1: glutamate synthase (NADH) (EC 1.4.1.14). Genes: LOC109760356 (A0A453FCK7), AET3Gv20641300 (A0A453FD93)
  2 L-glutamate + NAD(+) = L-glutamine + 2-oxoglutarate + NADH + H(+) [RHEA:13753]
